Organism: Vasconcelosia minhoensis LEGE 07310. Proteins placed by automatic annotation (unreviewed entries).

Sub-pathway: (R)-lactate from methylglyoxal
Step 2 of 2: hydroxyacylglutathione hydrolase (EC 3.1.2.6). Genes: gloB (IQ241_22590, A0A8J7DSD0)
  an S-(2-hydroxyacyl)glutathione + H2O = a 2-hydroxy carboxylate + glutathione + H(+) [RHEA:21864]

Pathway: methylglyoxal degradation (secondary metabolite metabolism) in Vasconcelosia minhoensis LEGE 07310.
